Transport, Outer Membrane Porin in Azotobacter chroococcum NCIMB 8003
Subsystem of EMBL GEMs Azotobacter chroococcum NCIMB 8003, a genome-scale metabolic model of Azotobacter chroococcum NCIMB 8003. It holds 100 reactions and 12 genes.
The model file names no subsystems; reactions are grouped by the subsystem or pathway that their identifiers have in BiGG, VMH, KEGG or MetaCyc, so a group may be only a fragment of its pathway.

1. 3 hydroxyphenylacetic acid transport via diffusion extracellular to periplasm (3hoxpactex)
   3 Hydroxyphenylacetic acid [extracellular space] ⇌ 3 Hydroxyphenylacetic acid [periplasm]
   Genes: WP_082045505.1

2. 5-Dehydro-D-gluconate transport via diffusion (extracellular to periplasm) (5DGLCNtex)
   5-Dehydro-D-gluconate [extracellular space] ⇌ 5-Dehydro-D-gluconate [periplasm]

3. Acetoacetate transport via diffusion (extracellular to periplasm) (ACACtex)
   Acetoacetate [extracellular space] ⇌ Acetoacetate [periplasm]

4. Cisaconitat transport via diffusion extracellular to periplasm (ACONCtex)
   Cis-Aconitate [extracellular space] ⇌ Cis-Aconitate [periplasm]
   Genes: WP_039807387.1

5. Acetate transport via diffusion (extracellular to periplasm) (ACtex)
   Acetate [extracellular space] ⇌ Acetate [periplasm]
   Genes: ACG10_RS08950 or WP_039805316.1

6. Adenine transport via diffusion (extracellular to periplasm) (ADEtex)
   Adenine [extracellular space] ⇌ Adenine [periplasm]

7. AMP transport via diffusion (extracellular to periplasm) (AMPtex)
   AMP [extracellular space] ⇌ AMP [periplasm]

8. L-arginine transport via diffusion (extracellular to periplasm) (ARGtex)
   L-Arginine [extracellular space] ⇌ L-Arginine [periplasm]
   Genes: WP_082045700.1

9. L-aspartate transport via diffusion (extracellular to periplasm) (ASPtex)
   L-Aspartate [extracellular space] ⇌ L-Aspartate [periplasm]

10. Butanesulfonate transport via diffusion (extracellular to periplasm) (BUTSO3tex)
   Butanesulfonate [extracellular space] ⇌ Butanesulfonate [periplasm]
   Genes: ACG10_RS08950 or WP_039805316.1

11. Butyrate transport via diffusion (extracellular to periplasm) (BUTtex)
   Butyrate (n-C4:0) [extracellular space] ⇌ Butyrate (n-C4:0) [periplasm]
   Genes: ACG10_RS08950 or WP_039805316.1

12. Calcium (Ca+2) transport via diffusion (extracellular to periplasm) (CA2tex), EC 3.6.3.8
   Calcium [extracellular space] ⇌ Calcium [periplasm]
   Genes: ACG10_RS08950 or WP_039805316.1

13. Cadmium (Cd+2) transport via diffusion (extracellular to periplasm) (CD2tex)
   Cadmium [extracellular space] ⇌ Cadmium [periplasm]
   Genes: ACG10_RS08950 or WP_039805316.1

14. Citrate transport via diffusion (extracellular to periplasm) (CITtex)
   Citrate [extracellular space] ⇌ Citrate [periplasm]
   Genes: WP_039807387.1

15. Chloride (Cl-1) transport via diffusion (extracellular to periplasm) (CLtex)
   Chloride [extracellular space] ⇌ Chloride [periplasm]
   Genes: ACG10_RS08950 or WP_039805316.1

16. CMP transport via diffusion (extracellular to periplasm) (CMPtex)
   CMP [extracellular space] ⇌ CMP [periplasm]

17. CO2 transport via diffusion (extracellular to periplasm) (CO2tex)
   CO2 [extracellular space] ⇌ CO2 [periplasm]
   Genes: ACG10_RS08950 or WP_039805316.1

18. Cobalt (Co+2) transport via diffusion (extracellular to periplasm) (COBALT2tex)
   Co2+ [extracellular space] ⇌ Co2+ [periplasm]
   Genes: ACG10_RS08950 or WP_039805316.1

19. Copper (Cu+2) transport via diffusion (extracellular to periplasm) (CU2tex)
   Cu2+ [extracellular space] ⇌ Cu2+ [periplasm]
   Genes: ACG10_RS08950 or WP_039805316.1

20. Copper (Cu+1) transport via diffusion (extracellular to periplasm) (CUtex)
   Cu+ [extracellular space] ⇌ Cu+ [periplasm]
   Genes: ACG10_RS08950 or WP_039805316.1

21. Cytidine transport via diffusion (extracellular to periplasm) (CYTDtex)
   Cytidine [extracellular space] ⇌ Cytidine [periplasm]

22. DAMP transport via diffusion (extracellular to periplasm) (DAMPtex)
   DAMP [extracellular space] ⇌ DAMP [periplasm]

23. D-arabinose transport via diffusion (extracellular to periplasm) (DARBtex)
   D Arabinose [extracellular space] ⇌ D Arabinose [periplasm]
   Genes: WP_082045505.1

24. Decanoate transport via diffusion (extracellular to periplasm) (DCAtex)
   Decanoate (n-C10:0) [extracellular space] ⇌ Decanoate (n-C10:0) [periplasm]

25. DCMP transport via diffusion (extracellular to periplasm) (DCMPtex)
   DCMP [extracellular space] ⇌ DCMP [periplasm]

26. DGMP transport via diffusion (extracellular to periplasm) (DGMPtex)
   DGMP [extracellular space] ⇌ DGMP [periplasm]

27. Deoxyguanosine transport via diffusion (extracellular to periplasm) (DGSNtex)
   Deoxyguanosine [extracellular space] ⇌ Deoxyguanosine [periplasm]

28. DTMP transport via diffusion (extracellular to periplasm) (DTMPtex)
   DTMP [extracellular space] ⇌ DTMP [periplasm]

29. Ethanolamine transport via diffusion (extracellular) (ETHAtex)
   Ethanolamine [extracellular space] ⇌ Ethanolamine [periplasm]

30. Ethanesulfonate transport via diffusion (extracellular to periplasm) (ETHSO3tex)
   Ethanesulfonate [extracellular space] ⇌ Ethanesulfonate [periplasm]
   Genes: ACG10_RS12385 or ACG10_RS08950 or WP_039805316.1

31. Ethanol transport via diffusion (extracellular to periplasm) (ETOHtex)
   Ethanol [extracellular space] ⇌ Ethanol [periplasm]
   Genes: ACG10_RS08950 or WP_039805316.1

32. Iron (II) transport via diffusion (extracellular to periplasm) (FE2tex)
   Fe2+ [extracellular space] ⇌ Fe2+ [periplasm]
   Genes: ACG10_RS08950 or WP_039805316.1

33. Iron (III) transport via diffusion (extracellular to periplasm) (FE3tex)
   Fe3+ [extracellular space] ⇌ Fe3+ [periplasm]
   Genes: ACG10_RS08950 or WP_039805316.1

34. Formate transport via diffusion (extracellular to periplasm) (FORtex)
   Formate [extracellular space] ⇌ Formate [periplasm]
   Genes: ACG10_RS08950 or WP_039805316.1

35. D-fructose transport via diffusion (extracellular to periplasm) (FRUtex)
   D-Fructose [extracellular space] ⇌ D-Fructose [periplasm]

36. L-fucose transport via diffusion (extracellular to periplasm) (FUCtex)
   L-Fucose [extracellular space] ⇌ L-Fucose [periplasm]

37. Fumarate transport via diffusion (extracellular to periplasm) (FUMtex)
   Fumarate [extracellular space] ⇌ Fumarate [periplasm]

38. D-galactarte transport via diffusion (extracellular to periplasm) (GALCTtex)
   D-Galactarate [extracellular space] ⇌ D-Galactarate [periplasm]

39. D-galacturonate transport via diffusion (extracellular to periplasm) (GALURtex)
   D-Galacturonate [extracellular space] ⇌ D-Galacturonate [periplasm]
   Genes: ACG10_RS08950 or WP_039805316.1

40. D-glucarate transport via diffusion (extracellular to periplasm) (GLCRtex)
   D-Glucarate [extracellular space] ⇌ D-Glucarate [periplasm]

41. Glucose transport via diffusion (extracellular to periplasm) (GLCtex)
   D-Glucose [extracellular space] ⇌ D-Glucose [periplasm]
   Genes: WP_039803950.1 or WP_039807025.1

42. D-glucuronat transport via diffusion (extracellular to periplasm) (GLCURtex)
   D-Glucuronate [extracellular space] ⇌ D-Glucuronate [periplasm]
   Genes: ACG10_RS08950 or WP_039805316.1

43. D-glycerate transport via diffusion (extracellular to periplasm) (GLYCAtex)
   (R)-Glycerate [extracellular space] ⇌ (R)-Glycerate [periplasm]

44. Glycerol transport via diffusion (extracellular to periplasm) (GLYCtex)
   Glycerol [extracellular space] ⇌ Glycerol [periplasm]
   Genes: ACG10_RS08950 or WP_039805316.1

45. GMP transport via diffusion (extracellular to periplasm) (GMPtex)
   GMP [extracellular space] ⇌ GMP [periplasm]

46. Guanosine transport via diffusion (extracellular to periplasm) (GSNtex)
   Guanosine [extracellular space] ⇌ Guanosine [periplasm]

47. H2O transport via diffusion (extracellular to periplasm) (H2Otex)
   H2O [extracellular space] ⇌ H2O [periplasm]
   Genes: WP_039802894.1 or ACG10_RS08950 or WP_039805316.1 (can also be spontaneous)

48. H2s transport via diffusion (extracellular to periplasm) (H2Stex)
   Hydrogen sulfide [extracellular space] ⇌ Hydrogen sulfide [periplasm]

49. Hydrogen transport via diffusion (extracellular to periplasm) (H2tex)
   H2 [extracellular space] ⇌ H2 [periplasm]
   Genes: ACG10_RS08950 or WP_039805316.1

50. 3-hydroxycinnamic acid transport via diffusion (extracellular to periplasm) (HCINNMtex)
   3-hydroxycinnamic acid [extracellular space] ⇌ 3-hydroxycinnamic acid [periplasm]

51. L-histidine transport via diffusion (extracellular to periplasm) (HIStex)
   L-Histidine [extracellular space] ⇌ L-Histidine [periplasm]

52. 3-(3-hydroxyphenyl)propionate transport via diffusion (extracellular to periplasm) (HPPPNtex)
   3-(3-hydroxy-phenyl)propionate [extracellular space] ⇌ 3-(3-hydroxy-phenyl)propionate [periplasm]

53. Proton transport via diffusion (extracellular to periplasm) (Htex)
   H+ [extracellular space] ⇌ H+ [periplasm]
   Genes: ACG10_RS08950 or WP_039805316.1

54. Hexanoate transport via diffusion (extracellular to periplasm) (HXAtex)
   Hexanoate (n-C6:0) [extracellular space] ⇌ Hexanoate (n-C6:0) [periplasm]

55. Hypoxanthine transport via diffusion (extracellular to periplasm) (HYXNtex)
   Hypoxanthine [extracellular space] ⇌ Hypoxanthine [periplasm]
   Genes: ACG10_RS08950 or WP_039805316.1

56. Citrate transport via diffusion extracellular to periplasm (ICITtex)
   Isocitrate [extracellular space] ⇌ Isocitrate [periplasm]
   Genes: WP_039807387.1

57. L-isoleucine transport via diffusion (extracellular to periplasm) (ILEtex)
   L-Isoleucine [extracellular space] ⇌ L-Isoleucine [periplasm]
   Genes: ACG10_RS08950 or WP_039805316.1

58. IMP transport via diffusion (extracellular to periplasm) (IMPtex)
   IMP [extracellular space] ⇌ IMP [periplasm]

59. Isethionate transport via diffusion (extracellular to periplasm) (ISETACtex)
   Isethionic acid [extracellular space] ⇌ Isethionic acid [periplasm]
   Genes: ACG10_RS12385 or ACG10_RS08950 or WP_039805316.1

60. Potassium transport via diffusion (extracellular to periplasm) (Ktex)
   Potassium [extracellular space] ⇌ Potassium [periplasm]
   Genes: ACG10_RS08950 or WP_039805316.1

61. L-leucine transport via diffusion (extracellular to periplasm) (LEUtex)
   L-Leucine [extracellular space] ⇌ L-Leucine [periplasm]
   Genes: ACG10_RS08950 or WP_039805316.1

62. L-lactate transport via diffusion (extracellular to periplasm) (L_LACtex)
   L-Lactate [extracellular space] ⇌ L-Lactate [periplasm]

63. L-lysine transport via diffusion (extracellular to periplasm) (LYStex)
   L-Lysine [extracellular space] ⇌ L-Lysine [periplasm]
   Genes: ACG10_RS08950 or WP_039805316.1 or WP_082045700.1

64. Melibiose transport via diffusion (extracellular to periplasm) (MELIBtex)
   Melibiose [extracellular space] ⇌ Melibiose [periplasm]

65. Methanol transport via diffusion (extracellular to periplasm) (MEOHtex)
   Methanol [extracellular space] ⇌ Methanol [periplasm]
   Genes: ACG10_RS08950 or WP_039805316.1

66. Magnesium (Mg+2) transport via diffusion (extracellular to periplasm) (MG2tex)
   Magnesium [extracellular space] ⇌ Magnesium [periplasm]
   Genes: ACG10_RS08950 or WP_039805316.1

67. Manganese (Mn+2) transport via diffusion (extracellular to periplasm) (MNtex)
   Mn2+ [extracellular space] ⇌ Mn2+ [periplasm]
   Genes: ACG10_RS08950 or WP_039805316.1

68. Molybdate transport via diffusion (extracellular to periplasm) (MOBDtex)
   Molybdate [extracellular space] ⇌ Molybdate [periplasm]
   Genes: ACG10_RS08950 or WP_039805316.1

69. Methanesulfonate transport via diffusion (extracellular to periplasm) (MSO3tex)
   Methanesulfonate [extracellular space] ⇌ Methanesulfonate [periplasm]
   Genes: ACG10_RS12385 or ACG10_RS08950 or WP_039805316.1

70. Sodium transport via diffusion (extracellular to periplasm) (NAtex)
   Sodium [extracellular space] ⇌ Sodium [periplasm]
   Genes: ACG10_RS08950 or WP_039805316.1

71. Ammonia transport via diffusion (extracellular to periplasm) (NH4tex)
   Ammonium [extracellular space] ⇌ Ammonium [periplasm]
   Genes: ACG10_RS08950 or WP_039805316.1 (can also be spontaneous)

72. Nickel transport via diffusion (extracellular to periplasm) (NI2tex)
   Nickel [extracellular space] ⇌ Nickel [periplasm]
   Genes: ACG10_RS08950 or WP_039805316.1

73. Nitrite transport via diffusion (extracellular to periplasm) (NO2tex)
   Nitrite [extracellular space] ⇌ Nitrite [periplasm]
   Genes: ACG10_RS08950 or WP_039805316.1

74. Nitrate transport via diffusion (extracellular to periplasm) (NO3tex)
   Nitrate [extracellular space] ⇌ Nitrate [periplasm]
   Genes: ACG10_RS08950 or WP_039805316.1

75. Oxaloacetate transport via diffusion extracellular to periplasm (OAAtex), EC 5.3.2.2
   Oxaloacetate [extracellular space] ⇌ Oxaloacetate [periplasm]

76. Octanoate transport via diffusion (extracellular to periplasm) (OCTAtex)
   Octanoate (n-C8:0) [extracellular space] ⇌ Octanoate (n-C8:0) [periplasm]

77. Orotate transport via diffusion (extracellular to periplasm) (OROTtex)
   Orotate [extracellular space] ⇌ Orotate [periplasm]

78. Phosphate transport via diffusion (extracellular to periplasm) (PItex)
   Phosphate [extracellular space] ⇌ Phosphate [periplasm]
   Genes: ACG10_RS08950 or WP_039805316.1

79. Propionate transport via diffusion (PPAtex)
   Propionate (n-C3:0) [extracellular space] ⇌ Propionate (n-C3:0) [periplasm]
   Genes: ACG10_RS08950 or WP_039805316.1

80. 3-phenylpropionate transport via diffusion (extracellular to periplasm) (PPPNtex)
   Phenylpropanoate [extracellular space] ⇌ Phenylpropanoate [periplasm]

81. L-Prolinylglycine transport via diffusion (extracellular to periplasm) (PROGLYtex)
   L-Prolinylglycine [extracellular space] ⇌ L-Prolinylglycine [periplasm]

82. L-proline transport via diffusion (extracellular to periplasm) (PROtex)
   L-Proline [extracellular space] ⇌ L-Proline [periplasm]

83. Pyruvate transport via diffusion (extracellular to periplasm) (PYRtex)
   Pyruvate [extracellular space] ⇌ Pyruvate [periplasm]
   Genes: ACG10_RS08950 or WP_039805316.1

84. Raffinose transport transport via diffusion extracellular to periplasm (RAFFtex)
   Raffinose [extracellular space] ⇌ Raffinose [periplasm]
   Genes: WP_082045505.1

85. Sulfite transport via diffusion (extracellular to periplasm) (SO3tex)
   Sulfite [extracellular space] ⇌ Sulfite [periplasm]
   Genes: ACG10_RS08950 or WP_039805316.1

86. Sulfate transport via diffusion (extracellular to periplasm) (SO4tex)
   Sulfate [extracellular space] ⇌ Sulfate [periplasm]
   Genes: ACG10_RS08950 or WP_039805316.1

87. Sucrose transport transport via diffusion (extracellular to periplasm) (SUCRtex)
   Sucrose [extracellular space] ⇌ Sucrose [periplasm]
   Genes: WP_040107225.1

88. Sucrose transport via permease (SUCtpp)
   Sucrose [periplasm] → Sucrose [cytosol]
   Genes: WP_039807135.1

89. Sulfoaceate transport via diffusion (extracellular to periplasm) (SULFACtex)
   Sulfoacetate [extracellular space] ⇌ Sulfoacetate [periplasm]
   Genes: ACG10_RS08950 or WP_039805316.1

90. D-tartrate transport via diffusion (extracellular to periplasm) (TARTRDtex)
   D-tartrate [extracellular space] ⇌ D-tartrate [periplasm]

91. Taurine transport via diffusion (extracellular to periplasm) (TAURtex)
   Taurine [extracellular space] ⇌ Taurine [periplasm]
   Genes: ACG10_RS12385 or ACG10_RS08950 or WP_039805316.1

92. Thymidine transport via diffusion (extracellular to periplasm) (THMDtex)
   Thymidine [extracellular space] ⇌ Thymidine [periplasm]

93. Trehalose transport via diffusion (extracellular to periplasm) (TREtex)
   Trehalose [extracellular space] ⇌ Trehalose [periplasm]

94. Thiosulfate transport via diffusion (extracellular to periplasm) (TSULtex)
   Thiosulfate [extracellular space] ⇌ Thiosulfate [periplasm]
   Genes: ACG10_RS08950 or WP_039805316.1

95. L-tyrosine transport via diffusion (extracellular to periplasm) (TYRtex)
   L-Tyrosine [extracellular space] ⇌ L-Tyrosine [periplasm]
   Genes: WP_039802458.1

96. UMP transport via diffusion (extracellular to periplasm) (UMPtex)
   UMP [extracellular space] ⇌ UMP [periplasm]

97. L-valine transport via diffusion (extracellular to periplasm) (VALtex)
   L-Valine [extracellular space] ⇌ L-Valine [periplasm]
   Genes: ACG10_RS08950 or WP_039805316.1

98. XMP transport via diffusion (extracellular to periplasm) (XMPtex)
   Xanthosine 5'-phosphate [extracellular space] ⇌ Xanthosine 5'-phosphate [periplasm]

99. Xanthosine transport via diffusion (extracellular to periplasm) (XTSNtex)
   Xanthosine [extracellular space] ⇌ Xanthosine [periplasm]

100. Zinc (Zn+2) transport via diffusion (extracellular to periplasm) (Zn2tex)
   Zinc [extracellular space] ⇌ Zinc [periplasm]
   Genes: ACG10_RS08950 or WP_039805316.1

Genes: WP_082045505.1, WP_039807387.1, ACG10_RS08950, WP_039805316.1, WP_082045700.1, ACG10_RS12385, WP_039803950.1, WP_039807025.1, WP_039802894.1, WP_040107225.1, WP_039807135.1, WP_039802458.1